A KEGG organism pathway
Organism: Erysipelotrichaceae bacterium I46 (Prokaryotes > Bacteria > other Bacillota > unclassified Erysipelotrichaceae)
Derived from the reference map by orthology, which does not show that the pathway is active here.

## Reactions
* Acetoacetyl-CoA => Acetyl-CoA. 2 Acetyl-CoA <=> CoA + Acetoacetyl-CoA (R00238, EC 2.3.1.9). Catalysed by acetyl-CoA C-acetyltransferase: A4V01_14705, A4V01_14710.
* D-Lysine <=> 6-Amino-2-oxohexanoate. D-Lysine + 2-Oxo acid <=> 6-Amino-2-oxohexanoate + D-Amino acid (R02851, EC 2.6.1.21). Catalysed by D-alanine transaminase: A4V01_18200.
* 4-Trimethylammoniobutanal => 4-Trimethylammoniobutanoate. 4-Trimethylammoniobutanal + NAD+ + H2O <=> 4-Trimethylammoniobutanoate + NADH + H+ (R03283, EC 1.2.1.3). Catalysed by aldehyde dehydrogenase (NAD+): A4V01_08695.

This pathway is Lysine degradation - Erysipelotrichaceae bacterium I46.
KEGG pathway erb00310
Class: Metabolism > Amino acid metabolism
